Organism: Eucalyptus grandis
Source: MapMan bin assignment (MapMan 3, Phytozome 201)

Genes assigned to this bin (1):
- maltose

MapMan bin: major CHO metabolism > degradation > starch
Identifier: 2.2.2.1002
Parent bin: major CHO metabolism > degradation > starch
